# Carotenoid biosynthesis - Aliinostoc sp. HNIBRCY26
KEGG pathway alih00906
Organism: Aliinostoc sp. HNIBRCY26 (Prokaryotes > Bacteria > Cyanobacteriota > Aliinostoc)
Derived from the reference map by orthology, which does not show that the pathway is active here.
Only part of this genome's gene assignments is listed here.
Class: Metabolism > Metabolism of terpenoids and polyketides

Zeaxanthin biosynthesis, lycopene => beta-carotene => zeaxanthin (module M01045, complete in this genome)
(1) Lycopene => gamma-Carotene. Reaction R05341.
(2) gamma-Carotene => beta-Carotene. Reaction R03824.
(3) beta-Carotene => beta-Cryptoxanthin. beta-Carotene + 2 Reduced ferredoxin + H+ + Oxygen <=> beta-Cryptoxanthin + 2 Oxidized ferredoxin + H2O (R07558, EC 1.14.13.-). Catalysed by beta-carotene hydroxylase: crtR (ACQFX9_08705).
(4) beta-Cryptoxanthin => Zeaxanthin. beta-Cryptoxanthin + 2 Reduced ferredoxin + H+ + Oxygen <=> Zeaxanthin + 2 Oxidized ferredoxin + H2O (R07559, EC 1.14.13.-). Catalysed by beta-carotene hydroxylase: crtR.

Further reactions
- 15-cis-Phytoene => 15,9'-dicis-Phytofluene. 15-cis-Phytoene + Plastoquinone <=> 15,9'-dicis-Phytofluene + Plastoquinol (R09653, EC 1.3.5.5). Catalysed by 15-cis-phytoene desaturase: pds (ACQFX9_21635).
- 15,9'-dicis-Phytofluene => 9,15,9'-tricis-zeta-Carotene. 15,9'-dicis-Phytofluene + Plastoquinone <=> 9,15,9'-tricis-zeta-Carotene + Plastoquinol (R09654, EC 1.3.5.5). Catalysed by 15-cis-phytoene desaturase: pds.
- 9,9'-dicis-zeta-Carotene => 7,9,9'-tricis-Neurosporene. 9,9'-dicis-zeta-Carotene + Quinone <=> 7,9,9'-tricis-Neurosporene + Hydroquinone (R09656, EC 1.3.5.6). Catalysed by zeta-carotene desaturase: zds (ACQFX9_10020).
- 7,9,9'-tricis-Neurosporene => 7,9,7',9'-tetracis-Lycopene. 7,9,9'-tricis-Neurosporene + Quinone <=> 7,9,7',9'-tetracis-Lycopene + Hydroquinone (R09658, EC 1.3.5.6). Catalysed by zeta-carotene desaturase: zds.
- all-trans-Phytofluene => all-trans-zeta-Carotene. all-trans-Phytofluene + Acceptor <=> all-trans-zeta-Carotene + Reduced acceptor (R04787, EC 1.3.5.5). Catalysed by 15-cis-phytoene desaturase: pds.
- all-trans-zeta-Carotene => all-trans-Neurosporene. all-trans-zeta-Carotene + Reduced acceptor + Oxygen <=> all-trans-Neurosporene + 2 H2O + Acceptor (R04798, EC 1.3.5.6). Catalysed by zeta-carotene desaturase: zds.
- all-trans-Neurosporene => Lycopene. all-trans-Neurosporene + Reduced acceptor + Oxygen <=> Lycopene + Acceptor + 2 H2O (R04800, EC 1.3.5.6). Catalysed by zeta-carotene desaturase: zds.
- 15-cis-Phytoene => all-trans-Phytofluene. all-trans-Phytoene + Acceptor <=> all-trans-Phytofluene + Reduced acceptor (R04786, EC 1.3.5.5). Catalysed by 15-cis-phytoene desaturase: pds.
- (2'S)-Deoxymyxol 2'-alpha-L-fucoside <=> (3R,2'S)-Myxol 2'-alpha-L-fucoside (R07556, EC 1.14.13.-). Catalysed by beta-carotene hydroxylase: crtR.
- (2'S)-Deoxymyxol 2'-(2,4-di-O-methyl-alpha-L-fucoside) <=> (3R,2'S)-Myxol 2'-(2,4-di-O-methyl-alpha-L-fucoside) (R07554, EC 1.14.13.-). Catalysed by beta-carotene hydroxylase: crtR.
- Echinenone => 3'-Hydroxyechinenone. Echinenone + 2 Reduced ferredoxin + H+ + Oxygen <=> 3'-Hydroxyechinenone + 2 Oxidized ferredoxin + H2O (R07561, EC 1.14.13.-). Catalysed by beta-carotene hydroxylase: crtR.

Modules complete in this genome
- Zeaxanthin biosynthesis, lycopene => beta-carotene => zeaxanthin (M01045)
